A KEGG organism pathway
Organism: Oceanobacillus kimchii (Prokaryotes > Bacteria > Bacilli > Oceanobacillus)
Projected from a reference pathway through KEGG orthologs, so not all of it need apply to this organism.
Only part of this genome's gene assignments is listed here.

Genes:
* mraY (ACN6MR_07265): phospho-N-acetylmuramoyl-pentapeptide-transferase [K01000; EC 2.7.8.13]
* alr (ACN6MR_16260): alanine racemase [K01775; EC 5.1.1.1]
* alr (ACN6MR_16690): alanine racemase [K01775; EC 5.1.1.1]
* ddlA (ACN6MR_06525): D-alanine-D-alanine ligase [K01921; EC 6.3.2.4]
* ACN6MR_05235: undecaprenyldiphospho-muramoylpentapeptide beta-N-acetylglucosaminyltransferase [K02563; EC 2.4.1.227]

This pathway is Vancomycin resistance - Oceanobacillus kimchii.
KEGG pathway okm01502
Class: Human Diseases > Drug resistance: antimicrobial

Vancomycin (VCM) is a glycopeptide antibiotic agent that inhibits the synthesis of peptidolgycan in the production of bacterial cell walls. It is active in most Gram-positive bacteria and acts by binding to the D-Ala-D-Ala C-terminus of pentapeptide, thus blocking the addition of subunits to the peptidoglycan backbone. The resistance to VCM was first described among enterococci in the late 1980s in Europe. Subsequently, vancomycin-resistant enteococci (VRE) have been observed in many countries. The genes encoding resistance are carried on plasmids that can tranfer themselves from cell to cell and on tranponsons that can jump from plamids to the chromosome. Up to now, at least six resistance operon types are characterized, namely VanA, VanB, VanC, VanD, VanE and VanG. The VanA and VanB operons are detected on plasmids or in the chromosome, whereas the rest are found in the chromosome. In addition, Streptomyces, which is non-pathogenic, non-glycopeptide-producing actinomycete, also shows high-level resistance to VCM. In Streptomyces, novel genes (vanK and vanJ) are characterized with no counterparts found in the resistance clusters of pathogenic bacteria. The expression of vancomycin resistance pathway is induced by the VanS-VanR two component system, and D-Ala-D-Lac or D-Ala-D-Ser dipsipeptides are formed in place of D-Ala-D-Ala dipeptide. Thus, VCM cannot bind to pentadepsipeptide[D-Lac] or pentadepsipeptide[D-Ser]. The D-Ala-D-Lac variation shows high levels of resistance to VCM, especially in VanA type, wheras the D-Ala-D-Ser variation shows low levels of resistance. The modified pepidoglycan can interact with cross-linking enzymes (PBPs), thus cell wall is successfully formed.
